A KEGG organism pathway
Organism: Pseudarthrobacter psychrotolerans (Prokaryotes > Bacteria > Actinomycetota > Pseudarthrobacter)
Projected from a reference pathway through KEGG orthologs, so not all of it need apply to this organism.

## Reaction sequence 1 (genes listed for only part of it)
1. D-Glyceraldehyde 3-phosphate + Pyruvate <=> 1-Deoxy-D-xylulose 5-phosphate. Reaction R05636. No gene is listed for this step.
2. 1-Deoxy-D-xylulose 5-phosphate => 2-C-Methyl-D-erythritol 4-phosphate. 2-C-Methyl-D-erythritol 4-phosphate + NADP+ <=> 1-Deoxy-D-xylulose 5-phosphate + NADPH + H+ (R05688, EC 1.1.1.267). Catalysed by 1-deoxy-D-xylulose-5-phosphate reductoisomerase: GU243_01385.
3. 2-C-Methyl-D-erythritol 4-phosphate => 4-(Cytidine 5'-diphospho)-2-C-methyl-D-erythritol. 2-C-Methyl-D-erythritol 4-phosphate + CTP <=> 4-(Cytidine 5'-diphospho)-2-C-methyl-D-erythritol + Diphosphate (R05633, EC 2.7.7.60). Catalysed by 2-C-methyl-D-erythritol 4-phosphate cytidylyltransferase: ispD (GU243_20080).
4. 4-(Cytidine 5'-diphospho)-2-C-methyl-D-erythritol => 2-Phospho-4-(cytidine 5'-diphospho)-2-C-methyl-D-erythritol. Reaction R05634. No gene is listed for this step.
5. 2-Phospho-4-(cytidine 5'-diphospho)-2-C-methyl-D-erythritol => 2-C-Methyl-D-erythritol 2,4-cyclodiphosphate. 2-Phospho-4-(cytidine 5'-diphospho)-2-C-methyl-D-erythritol <=> 2-C-Methyl-D-erythritol 2,4-cyclodiphosphate + CMP (R05637, EC 4.6.1.12). Catalysed by 2-C-methyl-D-erythritol 2,4-cyclodiphosphate synthase: GU243_20085.
6. 2-C-Methyl-D-erythritol 2,4-cyclodiphosphate => 1-Hydroxy-2-methyl-2-butenyl 4-diphosphate. 2-C-Methyl-D-erythritol 2,4-cyclodiphosphate + 2 Reduced ferredoxin <=> 1-Hydroxy-2-methyl-2-butenyl 4-diphosphate + H2O + 2 Oxidized ferredoxin (R08689, EC 1.17.7.1). Catalysed by (E)-4-hydroxy-3-methylbut-2-enyl-diphosphate synthase: ispG (GU243_01415). Alternatively: 1-Hydroxy-2-methyl-2-butenyl 4-diphosphate + H2O + Oxidized flavodoxin <=> 2-C-Methyl-D-erythritol 2,4-cyclodiphosphate + Reduced flavodoxin (R10859, EC 1.17.7.3). Catalysed by (E)-4-hydroxy-3-methylbut-2-enyl-diphosphate synthase: ispG.
7. 1-Hydroxy-2-methyl-2-butenyl 4-diphosphate => Isopentenyl diphosphate. 1-Hydroxy-2-methyl-2-butenyl 4-diphosphate + 2 Reduced ferredoxin + 2 H+ <=> Isopentenyl diphosphate + 2 Oxidized ferredoxin + H2O (R05884, EC 1.17.7.4). Catalysed by 4-hydroxy-3-methylbut-2-en-1-yl diphosphate reductase: GU243_08755.
8. Isopentenyl diphosphate <=> Dimethylallyl diphosphate. Reaction R01123. No gene is listed for this step.

## Reaction sequence 2
1. Dimethylallyl diphosphate + Isopentenyl diphosphate => Geranyl diphosphate. Dimethylallyl diphosphate + Isopentenyl diphosphate <=> Diphosphate + Geranyl diphosphate (R01658, EC 2.5.1.1). Catalysed by geranylgeranyl diphosphate synthase, type I: GU243_02195.
2. Geranyl diphosphate + Isopentenyl diphosphate => trans,trans-Farnesyl diphosphate. Geranyl diphosphate + Isopentenyl diphosphate <=> Diphosphate + trans,trans-Farnesyl diphosphate (R02003, EC 2.5.1.10). Catalysed by geranylgeranyl diphosphate synthase, type I: GU243_02195.
3. trans,trans-Farnesyl diphosphate + Isopentenyl diphosphate => Geranylgeranyl diphosphate. trans,trans-Farnesyl diphosphate + Isopentenyl diphosphate <=> Diphosphate + Geranylgeranyl diphosphate (R02061, EC 2.5.1.29). Catalysed by geranylgeranyl diphosphate synthase, type I: GU243_02195.

## Further reactions
  Acetyl-CoA <=> Acetoacetyl-CoA. 2 Acetyl-CoA <=> CoA + Acetoacetyl-CoA (R00238, EC 2.3.1.9). Catalysed by acetyl-CoA C-acetyltransferase: GU243_04385, GU243_04530, GU243_09660, GU243_13270, GU243_14800, GU243_16735, GU243_18840, GU243_23805.
  Geranyl diphosphate + Isopentenyl diphosphate => 2-cis,6-trans-Farnesyl diphosphate. Geranyl diphosphate + Isopentenyl diphosphate <=> 2-cis,6-trans-Farnesyl diphosphate + Diphosphate (R08528, EC 2.5.1.68). Catalysed by short-chain Z-isoprenyl diphosphate synthase: GU243_22505.
  1-Hydroxy-2-methyl-2-butenyl 4-diphosphate => Dimethylallyl diphosphate. Dimethylallyl diphosphate + 2 Oxidized ferredoxin + H2O <=> 1-Hydroxy-2-methyl-2-butenyl 4-diphosphate + 2 Reduced ferredoxin + 2 H+ (R08210, EC 1.17.7.4). Catalysed by 4-hydroxy-3-methylbut-2-en-1-yl diphosphate reductase: GU243_08755.

This pathway is Terpenoid backbone biosynthesis - Pseudarthrobacter psychrotolerans.
KEGG pathway psey00900
Class: Metabolism > Metabolism of terpenoids and polyketides

Terpenoids, also known as isoprenoids, are a large class of natural products consisting of isoprene (C5) units. There are two biosynthetic pathways, the mevalonate pathway and the non-mevalonate pathway or the MEP/DOXP pathway, for the terpenoid building blocks: isopentenyl diphosphate (IPP) and dimethylallyl diphosphate (DMAPP). The action of prenyltransferases then generates higher-order building blocks: geranyl diphosphate (GPP), farsenyl diphosphate (FPP), and geranylgeranyl diphosphate (GGPP), which are the precursors of monoterpenoids (C10), sesquiterpenoids (C15), and diterpenoids (C20), respectively. Condensation of these building blocks gives rise to the precursors of sterols (C30) and carotenoids (C40). The MEP/DOXP pathway is absent in higher animals and fungi, but in green plants the MEP/DOXP and mevalonate pathways co-exist in separate cellular compartments. The MEP/DOXP pathway, operating in the plastids, is responsible for the formation of essential oil monoterpenes and linalyl acetate, some sesquiterpenes, diterpenes, and carotenoids and phytol. The mevalonate pathway, operating in the cytosol, gives rise to triterpenes, sterols, and most sesquiterpenes.
